Organism: Olea europaea
Source: MapMan bin assignment (PLAZA 5.0)

Genes assigned to this bin (1):
- Oeu007114.1

MapMan bin: Protein modification > targeting peptide maturation > plastid > plastidial inner envelope protease (AraSP)
Identifier: 18.11.3.2
Parent bin: Protein modification > targeting peptide maturation > plastid
